XMP biosynthesis via salvage pathway in Levilactobacillus paucivorans

Class: Purine metabolism. Proteins placed by automatic annotation (unreviewed entries).

Sub-pathway: XMP from xanthine
Step 1 of 1: xanthine phosphoribosyltransferase (EC 2.4.2.22). Genes: xpt (IV54_GL001084, A0A0R2L7I2)
  XMP + diphosphate = xanthine + 5-phospho-alpha-D-ribose 1-diphosphate [RHEA:10800]
